Organism: Phyllostachys edulis
Source: MapMan bin assignment (PLAZA 5.0)

Genes assigned to this bin (2):
- PH02Gene13566
- PH02Gene26951

MapMan bin: Protein modification > phosphorylation > protein kinase (SCY1)
Identifier: 18.4.15
Parent bin: Protein modification > phosphorylation
